Iron-sulfur cluster biosynthesis in Rhodoferax koreensis

Class: Cofactor biosynthesis. Proteins placed by automatic annotation (unreviewed entries).

Member: cysteine desulfurase (EC 2.8.1.7). Genes: iscS (RD110_18390, A0A1P8JZ10)
  (sulfur carrier)-H + L-cysteine = (sulfur carrier)-SH + L-alanine [RHEA:43892]
